MapMan bin: RNA processing > messenger ribonucleoparticle (mRNP) export > TREX-2 mRNP trafficking complex > component DSS1/Sem1
Species: Cenchrus purpureus
Database: MapMan bin assignment (PLAZA 5.0)
Identifier: 16.10.2.4
Parent bin: RNA processing > messenger ribonucleoparticle (mRNP) export > TREX-2 mRNP trafficking complex

Genes assigned to this bin (3):
- GWHGAORA033036
- GWHGAORA041933
- GWHGAORA042195
